Vitamin B12 metabolism in Bacteroides fragilis str 3986 T B 9
Subsystem of AGORA2 Bacteroides fragilis str 3986 T B 9, a genome-scale metabolic model of Bacteroides fragilis str 3986 T B 9, version 2.01. It holds 23 reactions and 10 genes.

1. adenosylcobyric acid synthase (glutamine-hydrolysing), EC 6.3.5.10
   Adenosyl cobyrinate diamide + 4 ATP + 4 L-glutamine + 4 H2O → adenosyl-cobyric acid + 4 ADP + 4 L-glutamate + 4 H+ + 4 phosphate  (cytosol)
   Genes: M083_RS10630

2. adenosylcobinamide-phosphate synthase, EC 6.3.1.10
   adenosyl-cobyric acid + 1-Aminopropan-2-ol + ATP → Adenosyl cobinamide + ADP + H+ + phosphate  (cytosol)
   Genes: M083_RS10640

3. Adenosyl cobinamide kinase, EC 2.7.1.156
   Adenosyl cobinamide + ATP → Adenosyl cobinamide phosphate + ADP + H+  (cytosol)
   Genes: M083_RS10660

4. Adenosyl cobinamide phosphate guanyltransferase, EC 2.7.1.156
   Adenosyl cobinamide phosphate + GTP + H+ → Adenosine-GDP-cobinamide + Diphosphate  (cytosol)
   Genes: M083_RS10660

5. Adenosylcobalamin 5-phosphate synthase, EC 3.1.3.73
   Adenosine-GDP-cobinamide + N1-(alpha-D-ribosyl)-5,6-dimethylbenzimidazole → Adenosylcobalamin + GMP + H+  (cytosol)

6. Adenosyl cobinamide kinase (GTP), EC 2.7.1.156
   Adenosyl cobinamide + GTP → Adenosyl cobinamide phosphate + GDP + H+  (cytosol)
   Genes: M083_RS10660

7. Cobinamide adenyltransferase, EC 2.5.1.17
   ATP + Cobinamide + H+ ⇌ Adenosyl cobinamide + triphosphate(5-)  (cytosol)

8. adenosylcobinamide-phosphate synthase, EC 6.3.1.10
   adenosyl-cobyric acid + D-1-Aminopropan-2-ol O-phosphate + ATP → Adenosyl cobinamide phosphate + ADP + H+ + phosphate  (cytosol)
   Genes: M083_RS10640

9. precorrin-8X methylmutase, EC 5.4.1.2
   cobalt-precorrin 8 ⇌ Cobyrinate  (cytosol)
   Genes: M083_RS10525

10. Oxygen Independent coproporphyrinogen-III oxidase, EC 1.3.99.22
   2 S-Adenosyl-L-methionine + Coproporphyrinogen III → 2 CO2 + 2 5-Deoxyadenosine + 2 L-methionine + Protoporphyrinogen IX  (cytosol)
   Genes: M083_RS12515

11. precorrin-3B C17-methyltransferase, EC 2.1.1.131
   S-Adenosyl-L-methionine + Precorrin 3B → S-Adenosyl-L-homocysteine + 3 H+ + Precorrin 4  (cytosol)
   Genes: M083_RS10525

12. precorrin-4 C11-methyltransferase, EC 2.1.1.133
   S-Adenosyl-L-methionine + Precorrin 4 → S-Adenosyl-L-homocysteine + H+ + Precorrin 5  (cytosol)
   Genes: M083_RS10515

13. precorrin-8X methylmutase, EC 5.4.1.2
   H+ + Precorrin 8 → Hydrogenobyrinate  (cytosol)
   Genes: M083_RS10525

14. alpha-ribazole 5-phosphate phosphatase, EC 3.1.3.-
   N1-(5-Phospho-alpha-D-ribosyl)-5,6-dimethylbenzimidazole + H2O → phosphate + N1-(alpha-D-ribosyl)-5,6-dimethylbenzimidazole  (cytosol)
   Genes: M083_RS10645

15. threonine-phosphate decarboxylase, EC 4.1.1.81
   H+ + L-Threonine O-3-phosphate → D-1-Aminopropan-2-ol O-phosphate + CO2  (cytosol)
   Genes: M083_RS10635

16. uroporphyrinogen methyltransferase, EC 2.1.1.107
   2 S-Adenosyl-L-methionine + Uroporphyrinogen III → 2 S-Adenosyl-L-homocysteine + dihydrosirohydrochlorin + H+  (cytosol)

17. precorrin-2 C20-methyltransferase, EC 2.1.1.130
   S-Adenosyl-L-methionine + dihydrosirohydrochlorin → S-Adenosyl-L-homocysteine + H+ + Precorrin 3 A  (cytosol)
   Genes: M083_RS11615

18. sirohydrochlorin dehydrogenase (NAD), EC 1.3.1.76, 2.1.1.107
   dihydrosirohydrochlorin + NAD+ → H+ + NADH + sirohydrochlorin  (cytosol)

19. sirohydrochlorin cobaltochelatase, irreversible, EC 4.99.1.3
   Co2+ + sirohydrochlorin → cobalt-precorrin 2 + H+  (cytosol)
   Genes: M083_RS10555

20. precorrin-2 C20-methyltransferase, EC 2.1.1.130
   S-Adenosyl-L-methionine + cobalt-precorrin 2 → S-Adenosyl-L-homocysteine + cobalt-precorrin 3 + H+  (cytosol)
   Genes: M083_RS11615

21. precorrin-3B C17-methyltransferase, EC 2.1.1.131
   S-Adenosyl-L-methionine + cobalt-precorrin 3 → S-Adenosyl-L-homocysteine + cobalt-precorrin 4  (cytosol)
   Genes: M083_RS10525

22. precorrin-4 C11-methyltransferase, EC 2.1.1.133
   S-Adenosyl-L-methionine + cobalt-precorrin 4 → S-Adenosyl-L-homocysteine + cobalt-precorrin 5 + H+  (cytosol)
   Genes: M083_RS10515

23. sirohydrochlorin ferrochelatase, EC 2.1.1.107, 1.3.1.76, 4.99.1.4
   Fe2+ + sirohydrochlorin → 3 H+ + Siroheme  (cytosol)
   Genes: M083_RS10555

Genes: M083_RS10660, M083_RS10640, M083_RS10630, M083_RS11615, M083_RS10525, M083_RS10515, M083_RS12515, M083_RS10645, M083_RS10555, M083_RS10635